Xylene degradation in Brucella canis (strain ATCC 23365 / NCTC 10854)
Subsystem of Path2Models BMID000000140797, a genome-scale metabolic model of Brucella canis (strain ATCC 23365 / NCTC 10854). It holds 4 reactions and 10 genes.
The model assigns no subsystems; reactions are grouped by the KEGG pathway of their KEGG reaction, so a group may be only a fragment of its pathway. Arrows are two-way because the pipeline did not curate directions.

reaction | equation | compartment | EC | gene rule | PMID
MNXR15981_i: R05247 | H(+) + NADH(2-) + dioxygen + p-cumate <=> cis-5,6-dihydroxy-4-isopropylcyclohexa-1,3-dienecarboxylate + NAD(+) | intracellular | 1.13.11.-, 1.14.12.- | BCAN_RS13475 [BCAN_B0736] | -
MNXR353_i: acetaldehyde:NAD+ oxidoreductase (CoA-acetylating) | H(+) + NADH(2-) + acetyl-CoA(4-) <=> CoA + acetaldehyde + NAD(+) | intracellular | 1.2.1.10 | MetaCyc_GJ7I_2875_MONOMER or MetaCyc_GJ7I_3120_MONOMER or MetaCyc_GJ7I_3227_MONOMER or MetaCyc_GJ7I_3292_MONOMER or MetaCyc_GJ7I_3378_MONOMER or MetaCyc_GJ7I_3396_MONOMER or MetaCyc_GJ7I_211_MONOMER or MetaCyc_GJ7I_2072_MONOMER | -
MNXR55808_i: R05297 | 2-Hydroxy-cis-hex-2,4-dienoate + H2O <=> 4-hydroxy-2-oxohexanoate | intracellular | 4.2.1.132, 4.2.1.80 | MetaCyc_GJ7I_3382_MONOMER | -
MNXR2998_i: R05298 | pyruvate + propanal <=> 4-hydroxy-2-oxohexanoate | intracellular | 4.1.3.-, 4.1.3.39 | - | -